EMBL GEMs Gordonia aichiensis NBRC 108223: Membrane bioenergetics
Organism: Gordonia aichiensis NBRC 108223
3 reactions and 2 genes.
The model file names no subsystems; reactions are grouped by the subsystem or pathway that their identifiers have in BiGG, VMH, KEGG or MetaCyc, so a group may be only a fragment of its pathway.

- FMN + H+ + Nicotinamide adenine dinucleotide phosphate - reduced => Nicotinamide adenine dinucleotide phosphate + Flavin mononucleotide reduced in the cytosol. FMN reductase  NADPH dependent, no gene assigned.
- 2 H+ [cytosol] + 0.5 O2 [cytosol] + Menaquinol 7 [cytosol] => H2O [cytosol] + 2 H+ [extracellular space] + Menaquinone 7 [cytosol]. Menaquinol oxidase  71 protons, no gene assigned.
- H+ + Nicotinamide adenine dinucleotide - reduced + Menaquinone 7 => Nicotinamide adenine dinucleotide + Menaquinol 7 in the cytosol. NADH dehydrogenase  Menaquinone 7  no proton, encoded by WP_005173715.1 or WP_005177002.1.

Genes: WP_005173715.1, WP_005177002.1